Organism: Trichomalopsis sarcophagae. Proteins placed by automatic annotation (unreviewed entries).

Member: diacylglycerol kinase (ATP) (EC 2.7.1.107); acylglycerol kinase (EC 2.7.1.94); ceramide kinase (EC 2.7.1.138). Genes: TSAR_015262 (A0A232FHW7)
  1,2-di-(9Z-octadecenoyl)-sn-glycerol + ATP = 1,2-di-(9Z-octadecenoyl)-sn-glycero-3-phosphate + ADP + H(+) [RHEA:40327]
  a 1,2-diacyl-sn-glycerol + ATP = a 1,2-diacyl-sn-glycero-3-phosphate + ADP + H(+) [RHEA:10272]
  a 2-acylglycerol + ATP = a 2-acyl-sn-glycerol 3-phosphate + ADP + H(+) [RHEA:39847]
  1-hexadecanoyl-sn-glycerol + ATP = 1-hexadecanoyl-sn-glycero-3-phosphate + ADP + H(+) [RHEA:43308]
  N-(hexanoyl)sphing-4-enine + ATP = N-hexanoylsphing-4-enine 1-phosphate + ADP + H(+) [RHEA:43312]
  2-(5Z,8Z,11Z,14Z-eicosatetraenoyl)-glycerol + ATP = 2-(5Z,8Z,11Z,14Z-eicosatetraenoyl)-sn-glycero-3-phosphate + ADP + H(+) [RHEA:43316]
  a monoacylglycerol + ATP = a monoacyl-sn-glycero-3-phosphate + ADP + H(+) [RHEA:19293]
  1-(9Z-octadecenoyl)-sn-glycerol + ATP = 1-(9Z-octadecenoyl)-sn-glycero-3-phosphate + ADP + H(+) [RHEA:41079]
  an N-acylsphing-4-enine + ATP = an N-acylsphing-4-enine 1-phosphate + ADP + H(+) [RHEA:17929]
  a 1-acyl-sn-glycerol + ATP = a 1-acyl-sn-glycero-3-phosphate + ADP + H(+) [RHEA:33747]
  1-(5Z,8Z,11Z,14Z-eicosatetraenoyl)-sn-glycerol + ATP = 1-(5Z,8Z,11Z,14Z-eicosatetraenoyl)-sn-glycero-3-phosphate + ADP + H(+) [RHEA:43328]

Pathway: glycerolipid metabolism (lipid metabolism) in Trichomalopsis sarcophagae.
